One subsystem of EMBL GEMs Thermobifida halotolerans YIM 90462, a genome-scale metabolic model of Thermobifida halotolerans YIM 90462: 51 reactions and 30 genes.
The model file names no subsystems; reactions are grouped by the subsystem or pathway that their identifiers have in BiGG, VMH, KEGG or MetaCyc, so a group may be only a fragment of its pathway.

1. Acyl-CoA dehydrogenase (butanoyl-CoA), EC 1.3.99.3
   Butanoyl-CoA + Flavin adenine dinucleotide oxidized <-> Crotonoyl-CoA + Flavin adenine dinucleotide reduced  (cytosol)
   Genes: WP_068688592.1 or WP_068688593.1 or WP_068690052.1 or WP_068690872.1 or WP_068691702.1 or WP_084012751.1

2. 3-hydroxyacyl-CoA dehydratase (3-hydroxybutanoyl-CoA), EC 4.2.1.55
   (S)-3-Hydroxybutanoyl-CoA <-> Crotonoyl-CoA + H2O  (cytosol)
   Genes: WP_068687517.1 or WP_068687600.1 or WP_068691733.1 or WP_068693025.1 or WP_068693933.1 or WP_084012632.1

3. Acyl-CoA dehydrogenase (hexanoyl-CoA), EC 1.3.99.3
   Flavin adenine dinucleotide oxidized + Hexanoyl-CoA (n-C6:0CoA) <-> Flavin adenine dinucleotide reduced + Trans-Hex-2-enoyl-CoA  (cytosol)
   Genes: WP_068688592.1 or WP_068688593.1 or WP_068690052.1 or WP_068690872.1 or WP_068691702.1 or WP_084012751.1

4. 3-hydroxyacyl-CoA dehydratase (3-hydroxyhexanoyl-CoA), EC 4.2.1.74
   (S)-3-Hydroxyhexanoyl-CoA <-> H2O + Trans-Hex-2-enoyl-CoA  (cytosol)
   Genes: WP_068687517.1 or WP_068687600.1 or WP_068691733.1 or WP_068693025.1 or WP_068693933.1 or WP_084012632.1

5. Acyl-CoA dehydrogenase (octanoyl-CoA), EC 1.3.99.3
   Flavin adenine dinucleotide oxidized + Octanoyl-CoA (n-C8:0CoA) <-> Flavin adenine dinucleotide reduced + Trans-Oct-2-enoyl-CoA  (cytosol)
   Genes: WP_068688592.1 or WP_068688593.1 or WP_068690052.1 or WP_068690872.1 or WP_084012751.1

6. 3-hydroxyacyl-CoA dehydratase (3-hydroxyoctanoyl-CoA), EC 4.2.1.74
   (S)-3-Hydroxyoctanoyl-CoA <-> H2O + Trans-Oct-2-enoyl-CoA  (cytosol)
   Genes: WP_068687517.1 or WP_068687600.1 or WP_068691733.1 or WP_068693025.1 or WP_068693933.1 or WP_084012632.1

7. Acyl-CoA dehydrogenase (dodecanoyl-CoA), EC 1.3.99.3
   Dodecanoyl-CoA (n-C12:0CoA) + Flavin adenine dinucleotide oxidized -> Trans-Dodec-2-enoyl-CoA + Flavin adenine dinucleotide reduced  (cytosol)
   Genes: WP_068688592.1 or WP_068688593.1 or WP_068690052.1 or WP_068690872.1 or WP_084012751.1

8. 3-hydroxyacyl-CoA dehydratase (3-hydroxydodecanoyl-CoA), EC 4.2.1.74
   (S)-3-Hydroxydodecanoyl-CoA <-> Trans-Dodec-2-enoyl-CoA + H2O  (cytosol)
   Genes: WP_068687517.1 or WP_068687600.1 or WP_068693025.1 or WP_068693933.1 or WP_084012632.1

9. Acyl-CoA dehydrogenase (tetradecanoyl-CoA), EC 1.3.99.3
   Flavin adenine dinucleotide oxidized + Tetradecanoyl-CoA (n-C14:0CoA) <-> Flavin adenine dinucleotide reduced + Trans-Tetradec-2-enoyl-CoA  (cytosol)
   Genes: WP_068688592.1 or WP_068688593.1 or WP_068690052.1 or WP_068690872.1 or WP_084012751.1

10. 3-cis-2-trans-enoyl-CoA isomerase, EC 5.3.3.8
   Tetradecenoyl-CoA (n-C14:1CoA) <-> Trans-Tetradec-2-enoyl-CoA  (cytosol)
   Genes: WP_068687517.1 or WP_068687600.1 or WP_068693025.1 or WP_068693933.1 or WP_084012632.1

11. 3-hydroxyacyl-CoA dehydratase (3-hydroxytetradecanoyl-CoA), EC 4.2.1.74
   (S)-3-Hydroxytetradecanoyl-CoA <-> H2O + Trans-Tetradec-2-enoyl-CoA  (cytosol)
   Genes: WP_068687517.1 or WP_068687600.1 or WP_068691733.1 or WP_068693025.1 or WP_068693933.1 or WP_084012632.1

12. Acyl-CoA dehydrogenase (octadecanoyl-CoA)
   Flavin adenine dinucleotide oxidized + Stearoyl-CoA (n-C18:0CoA) <-> Flavin adenine dinucleotide reduced + Trans-Octadec-2-enoyl-CoA  (cytosol)
   Genes: WP_068688592.1 or WP_068688593.1 or WP_068690052.1 or WP_068690872.1 or WP_084012751.1

13. 3-cis-2-trans-enoyl-CoA isomerase, EC 5.3.3.8
   Octadecenoyl-CoA (n-C18:1CoA) <-> Trans-Octadec-2-enoyl-CoA  (cytosol)
   Genes: WP_068687517.1 or WP_068687600.1 or WP_068693025.1 or WP_068693933.1 or WP_084012632.1

14. 3-hydroxyacyl-CoA dehydratase (3-hydroxyoctadecanoyl-CoA), EC 4.2.1.134
   (S)-3-Hydroxyoctadecanoyl-CoA <-> H2O + Trans-Octadec-2-enoyl-CoA  (cytosol)
   Genes: WP_068687517.1 or WP_068687600.1 or WP_068693025.1 or WP_068693933.1 or WP_084012632.1

15. 3-cis-2-trans-enoyl-CoA isomerase, EC 5.3.3.8
   Hexadecenoyl-CoA (n-C16:1CoA) <-> Trans-Hexadec-2-enoyl-CoA  (cytosol)
   Genes: WP_068687517.1 or WP_068687600.1 or WP_068693025.1 or WP_068693933.1 or WP_084012632.1

16. Acyl-CoA dehydrogenase (hexadecanoyl-CoA), EC 1.3.99.3
   Flavin adenine dinucleotide oxidized + Palmitoyl-CoA (n-C16:0CoA) <-> Flavin adenine dinucleotide reduced + Trans-Hexadec-2-enoyl-CoA  (cytosol)
   Genes: WP_068688592.1 or WP_068688593.1 or WP_068690052.1 or WP_068690872.1 or WP_084012751.1

17. 3-hydroxyacyl-CoA dehydratase (3-hydroxyhexadecanoyl-CoA), EC 4.2.1.74
   (S)-3-Hydroxyhexadecanoyl-CoA <-> H2O + Trans-Hexadec-2-enoyl-CoA  (cytosol)
   Genes: WP_068687517.1 or WP_068687600.1 or WP_068691733.1 or WP_068693025.1 or WP_068693933.1 or WP_084012632.1

18. Acetyl-CoA C-acetyltransferase, EC 2.3.1.9
   2 Acetyl-CoA <-> Acetoacetyl-CoA + Coenzyme A  (cytosol)
   Genes: WP_068687465.1 or WP_068687881.1 or WP_068692291.1 or WP_068692402.1 or WP_068692888.1

19. 3-hydroxyacyl-CoA dehydrogenase (acetoacetyl-CoA), EC 1.1.1.35
   Acetoacetyl-CoA + H+ + Nicotinamide adenine dinucleotide - reduced <-> (S)-3-Hydroxybutanoyl-CoA + Nicotinamide adenine dinucleotide  (cytosol)
   Genes: WP_068691858.1 or WP_068692286.1 or WP_068693025.1

20. 3-hydroxyacyl-CoA dehydrogenase (acetoacetyl-CoA), EC 1.1.1.35
   (S)-3-Hydroxybutanoyl-CoA + Nicotinamide adenine dinucleotide -> Acetoacetyl-CoA + H+ + Nicotinamide adenine dinucleotide - reduced  (cytosol)
   Genes: WP_068690178.1 or WP_068693025.1

21. 3-ketoacyl-CoA thiolase, EC 2.3.1.9
   Acetoacetyl-CoA + Coenzyme A -> 2 Acetyl-CoA  (cytosol)
   Genes: WP_068687465.1 or WP_068692888.1 or WP_068692900.1

22. Acetyl-CoA C-acyltransferase (butanoyl-CoA) (r), EC 2.3.1.9
   Acetyl-CoA + Butanoyl-CoA <-> 3-Oxohexanoyl-CoA + Coenzyme A  (cytosol)
   Genes: WP_068687465.1 or WP_068692888.1

23. 3-hydroxyacyl-CoA dehydrogenase (3-oxohexanoyl-CoA), EC 1.1.1.35
   3-Oxohexanoyl-CoA + H+ + Nicotinamide adenine dinucleotide - reduced <-> (S)-3-Hydroxyhexanoyl-CoA + Nicotinamide adenine dinucleotide  (cytosol)
   Genes: WP_068691858.1 or WP_068692286.1 or WP_068693025.1

24. 3-hydroxyacyl-CoA dehydrogenase (3-oxohexanoyl-CoA), EC 1.1.1.35
   (S)-3-Hydroxyhexanoyl-CoA + Nicotinamide adenine dinucleotide -> 3-Oxohexanoyl-CoA + H+ + Nicotinamide adenine dinucleotide - reduced  (cytosol)
   Genes: WP_068690178.1 or WP_068693025.1

25. Acetyl-CoA C-acyltransferase (hexanoyl-CoA) (r), EC 2.3.1.9
   Acetyl-CoA + Hexanoyl-CoA (n-C6:0CoA) <-> 3-Oxooctanoyl-CoA + Coenzyme A  (cytosol)
   Genes: WP_068687465.1 or WP_068692888.1

26. 3-hydroxyacyl-CoA dehydrogenase (3-oxooctanoyl-CoA), EC 1.1.1.35
   3-Oxooctanoyl-CoA + H+ + Nicotinamide adenine dinucleotide - reduced <-> (S)-3-Hydroxyoctanoyl-CoA + Nicotinamide adenine dinucleotide  (cytosol)
   Genes: WP_068691858.1 or WP_068692286.1 or WP_068693025.1

27. 3-hydroxyacyl-CoA dehydrogenase (3-oxooctanoyl-CoA), EC 1.1.1.35
   (S)-3-Hydroxyoctanoyl-CoA + Nicotinamide adenine dinucleotide -> 3-Oxooctanoyl-CoA + H+ + Nicotinamide adenine dinucleotide - reduced  (cytosol)
   Genes: WP_068690178.1 or WP_068693025.1

28. Acetyl-CoA C-acyltransferase (octanoyl-CoA) (r), EC 2.3.1.9
   Acetyl-CoA + Octanoyl-CoA (n-C8:0CoA) <-> 3-Oxodecanoyl-CoA + Coenzyme A  (cytosol)
   Genes: WP_068687465.1 or WP_068692888.1

29. 3-hydroxyacyl-CoA dehydrogenase (3-oxodecanoyl-CoA), EC 1.1.1.35
   3-Oxodecanoyl-CoA + H+ + Nicotinamide adenine dinucleotide - reduced <-> (S)-3-Hydroxydecanoyl-CoA + Nicotinamide adenine dinucleotide  (cytosol)
   Genes: WP_068691858.1 or WP_068692286.1 or WP_068693025.1

30. 3-hydroxyacyl-CoA dehydratase (3-hydroxydecanoyl-CoA), EC 4.2.1.74
   (S)-3-Hydroxydecanoyl-CoA <-> Trans-Dec-2-enoyl-CoA + H2O  (cytosol)
   Genes: WP_068687517.1 or WP_068687600.1 or WP_068691733.1 or WP_068693025.1 or WP_068693933.1 or WP_084012632.1

31. Acyl-CoA dehydrogenase (decanoyl-CoA), EC 1.3.99.3
   Decanoyl-CoA (n-C10:0CoA) + Flavin adenine dinucleotide oxidized <-> Trans-Dec-2-enoyl-CoA + Flavin adenine dinucleotide reduced  (cytosol)
   Genes: WP_068688592.1 or WP_068688593.1 or WP_068690052.1 or WP_068690872.1 or WP_084012751.1

32. 3-hydroxyacyl-CoA dehydrogenase (3-oxodecanoyl-CoA), EC 1.1.1.35
   (S)-3-Hydroxydecanoyl-CoA + Nicotinamide adenine dinucleotide -> 3-Oxodecanoyl-CoA + H+ + Nicotinamide adenine dinucleotide - reduced  (cytosol)
   Genes: WP_068690178.1 or WP_068693025.1

33. Acetyl-CoA C-acyltransferase (dodecanoyl-CoA) (r), EC 2.3.1.9
   Acetyl-CoA + Dodecanoyl-CoA (n-C12:0CoA) <-> 3-Oxotetradecanoyl-CoA + Coenzyme A  (cytosol)
   Genes: WP_068687465.1 or WP_068692888.1

34. 3-hydroxyacyl-CoA dehydrogenase (3-oxotetradecanoyl-CoA), EC 1.1.1.35
   3-Oxotetradecanoyl-CoA + H+ + Nicotinamide adenine dinucleotide - reduced <-> (S)-3-Hydroxytetradecanoyl-CoA + Nicotinamide adenine dinucleotide  (cytosol)
   Genes: WP_068691858.1 or WP_068692286.1 or WP_068693025.1

35. 3-hydroxyacyl-CoA dehydrogenase (3-oxotetradecanoyl-CoA), EC 1.1.1.35
   (S)-3-Hydroxytetradecanoyl-CoA + Nicotinamide adenine dinucleotide -> 3-Oxotetradecanoyl-CoA + H+ + Nicotinamide adenine dinucleotide - reduced  (cytosol)
   Genes: WP_068690178.1 or WP_068693025.1

36. Acetyl-CoA C-acyltransferase (tetradecanoyl-CoA) (r), EC 2.3.1.9
   Acetyl-CoA + Tetradecanoyl-CoA (n-C14:0CoA) <-> 3-Oxohexadecanoyl-CoA + Coenzyme A  (cytosol)
   Genes: WP_068687465.1 or WP_068692888.1

37. 3-hydroxyacyl-CoA dehydrogenase (3-oxohexadecanoyl-CoA), EC 1.1.1.35
   3-Oxohexadecanoyl-CoA + H+ + Nicotinamide adenine dinucleotide - reduced <-> (S)-3-Hydroxyhexadecanoyl-CoA + Nicotinamide adenine dinucleotide  (cytosol)
   Genes: WP_068691858.1 or WP_068692286.1 or WP_068693025.1

38. 3-hydroxyacyl-CoA dehydrogenase (3-oxohexadecanoyl-CoA), EC 1.1.1.35
   (S)-3-Hydroxyhexadecanoyl-CoA + Nicotinamide adenine dinucleotide -> 3-Oxohexadecanoyl-CoA + H+ + Nicotinamide adenine dinucleotide - reduced  (cytosol)
   Genes: WP_068690178.1 or WP_068693025.1

39. Acetyl-CoA acyltransferase (hexadecanoyl-CoA), (r)
   3-Oxooctadecanoyl-CoA + Coenzyme A <-> Acetyl-CoA + Palmitoyl-CoA (n-C16:0CoA)  (cytosol)
   Genes: WP_068687465.1 or WP_068692888.1

40. Acetyl-CoA carboxylase, EC 6.4.1.2
   Acetyl-CoA + ATP + Bicarbonate -> ADP + H+ + Malonyl-CoA + Phosphate  (cytosol)

41. Malonyl-CoA-ACP transacylase, EC 2.3.1.86
   Acyl carrier protein + Malonyl-CoA <-> Coenzyme A + Malonyl-[acyl-carrier protein]  (cytosol)
   Genes: WP_084012740.1

42. Beta-ketoacyl-ACP synthase, EC 2.3.1.86
   Acetyl-ACP + H+ + Malonyl-[acyl-carrier protein] -> Acyl carrier protein + Acetoacetyl-ACP + CO2  (cytosol)
   Genes: WP_068691694.1 or WP_068692808.1 or WP_068693091.1 or (WP_068692808.1 and WP_068693091.1)

43. Acetyl-CoA ACP transacylase, EC 2.3.1.86
   Acyl carrier protein + Acetyl-CoA <-> Acetyl-ACP + Coenzyme A  (cytosol)
   Genes: WP_068691874.1 or WP_068692808.1 or WP_068693091.1 or (WP_068692809.1 and WP_068693091.1)

44. Beta-ketoacyl-ACP synthase (2), EC 2.3.1.180
   Acetyl-CoA + H+ + Malonyl-[acyl-carrier protein] -> Acetoacetyl-ACP + CO2 + Coenzyme A  (cytosol)
   Genes: WP_068691874.1 or WP_068692808.1 or WP_068693091.1 or (WP_068692808.1 and WP_068693091.1)

45. 3-hydroxy-myristoyl-ACP synthesis
   Dodecanoyl-ACP (n-C12:0ACP) + 2 H+ + Malonyl-[acyl-carrier protein] + Nicotinamide adenine dinucleotide phosphate - reduced -> (R)-3-Hydroxytetradecanoyl-[acyl-carrier protein] + Acyl carrier protein + CO2 + Nicotinamide adenine dinucleotide phosphate  (cytosol)
   Genes: (WP_068688595.1 and WP_068692808.1) or (WP_068688595.1 and WP_068692808.1 and WP_068693091.1) or (WP_068689791.1 and WP_068692808.1 and WP_068693091.1) or (WP_068692808.1 and WP_068692904.1 and WP_068693091.1)

46. Malonyl-ACP decarboxylase, EC 4.1.1.87
   H+ + Malonyl-[acyl-carrier protein] -> Acetyl-ACP + CO2  (cytosol)
   Genes: WP_068692808.1 or WP_068693091.1

47. Acetyl-CoA C-acyltransferase (decanoyl-CoA) (r), EC 2.3.1.9
   3-Oxododecanoyl-CoA + Coenzyme A -> Acetyl-CoA + Decanoyl-CoA (n-C10:0CoA)  (cytosol)
   Genes: WP_068687465.1 or WP_068692888.1

48. 3-hydroxyacyl-CoA dehydrogenase (3-oxododecanoyl-CoA), EC 1.1.1.35
   3-Oxododecanoyl-CoA + H+ + Nicotinamide adenine dinucleotide - reduced <-> (S)-3-Hydroxydodecanoyl-CoA + Nicotinamide adenine dinucleotide  (cytosol)
   Genes: WP_068691858.1 or WP_068692286.1 or WP_068693025.1

49. 3-hydroxyacyl-CoA dehydrogenase (3-oxododecanoyl-CoA), EC 1.1.1.35
   (S)-3-Hydroxydodecanoyl-CoA + Nicotinamide adenine dinucleotide -> 3-Oxododecanoyl-CoA + H+ + Nicotinamide adenine dinucleotide - reduced  (cytosol)
   Genes: WP_068690178.1 or WP_068693025.1

50. 3-hydroxyacyl-CoA dehydrogenase (3-oxooctadecanoyl-CoA), peroxisomal, EC 1.1.1.35
   3-Oxooctadecanoyl-CoA + H+ + Nicotinamide adenine dinucleotide - reduced <-> (S)-3-Hydroxyoctadecanoyl-CoA + Nicotinamide adenine dinucleotide  (cytosol)
   Genes: WP_068691858.1 or WP_068692286.1 or WP_068693025.1

51. 3-hydroxyacyl-CoA dehydrogenase (3-oxooctadecanoyl-CoA), EC 1.1.1.35
   (S)-3-Hydroxyoctadecanoyl-CoA + Nicotinamide adenine dinucleotide -> 3-Oxooctadecanoyl-CoA + H+ + Nicotinamide adenine dinucleotide - reduced  (cytosol)
   Genes: WP_068693025.1

Subsystem: Membrane Lipid Metabolism